A KEGG organism pathway
Organism: Corynebacterium hesseae (Prokaryotes > Bacteria > Actinomycetota > Corynebacterium)
Genes are placed on KEGG's reference pathway by orthology. The organism may not use every step.
Only part of this genome's gene assignments is listed here.

Reactions:
- GTP => 2,5-Diamino-6-(5-phospho-D-ribosylamino)pyrimidin-4(3H)-one. GTP + 4 H2O <=> Formate + 2,5-Diamino-6-(5-phospho-D-ribosylamino)pyrimidin-4(3H)-one + 2 Orthophosphate (R00425, EC 3.5.4.25). Catalysed by 3,4-dihydroxy 2-butanone 4-phosphate synthase / GTP cyclohydrolase II: R3O64_06210.
- 2,5-Diamino-6-(5-phospho-D-ribosylamino)pyrimidin-4(3H)-one => 5-Amino-6-(5'-phosphoribosylamino)uracil. 2,5-Diamino-6-(5-phospho-D-ribosylamino)pyrimidin-4(3H)-one + H2O <=> 5-Amino-6-(5'-phosphoribosylamino)uracil + Ammonia (R03459, EC 3.5.4.26). Catalysed by diaminohydroxyphosphoribosylaminopyrimidine deaminase / 5-amino-6-(5-phosphoribosylamino)uracil reductase: ribD (R3O64_06200).
- 5-Amino-6-(5'-phosphoribosylamino)uracil => 5-Amino-6-(5'-phospho-D-ribitylamino)uracil. 5-Amino-6-(5'-phospho-D-ribitylamino)uracil + NADP+ <=> 5-Amino-6-(5'-phosphoribosylamino)uracil + NADPH + H+ (R03458, EC 1.1.1.193). Catalysed by diaminohydroxyphosphoribosylaminopyrimidine deaminase / 5-amino-6-(5-phosphoribosylamino)uracil reductase: ribD.
- D-Ribulose 5-phosphate => L-3,4-Dihydroxybutan-2-one 4-phosphate. D-Ribulose 5-phosphate <=> L-3,4-Dihydroxybutan-2-one 4-phosphate + Formate (R07281, EC 4.1.99.12). Catalysed by 3,4-dihydroxy 2-butanone 4-phosphate synthase / GTP cyclohydrolase II: R3O64_06210.
- 5-Amino-6-(1-D-ribitylamino)uracil + L-3,4-Dihydroxybutan-2-one 4-phosphate => 6,7-Dimethyl-8-(D-ribityl)lumazine. 5-Amino-6-(1-D-ribitylamino)uracil + L-3,4-Dihydroxybutan-2-one 4-phosphate <=> 6,7-Dimethyl-8-(D-ribityl)lumazine + 2 H2O + Orthophosphate (R04457, EC 2.5.1.78). Catalysed by 6,7-dimethyl-8-ribityllumazine synthase: ribH (R3O64_06215).

This pathway is Riboflavin metabolism - Corynebacterium hesseae.
KEGG pathway ches00740
Class: Metabolism > Metabolism of cofactors and vitamins
